MapMan bin: Lipid metabolism > lipid degradation > fatty acid degradation > auxiliary degradation activities > dodecenoyl-CoA isomerase
Species: Brassica rapa
Database: MapMan bin assignment (PLAZA 5.0)
Identifier: 5.7.3.5.1
Parent bin: Lipid metabolism > lipid degradation > fatty acid degradation > auxiliary degradation activities

Genes assigned to this bin (4):
- BraA02t06382Z
- BraA04t16451Z
- BraA08t33105Z
- BraA09t36065Z
